Pathway: Caprolactam degradation - Caulobacter vibrioides NA1000
KEGG pathway ccs00930
Organism: Caulobacter vibrioides NA1000 (Prokaryotes > Bacteria > Alphaproteobacteria > Caulobacter)
Genes are placed on KEGG's reference pathway by orthology. The organism may not use every step.
Class: Metabolism > Xenobiotics biodegradation and metabolism

[Reactions]
epsilon-Caprolactone => 6-Hydroxyhexanoic acid. epsilon-Caprolactone + H2O <=> 6-Hydroxyhexanoic acid (R03751, EC 3.1.1.17). Catalysed by gluconolactonase: CCNA_01282, CCNA_02212.
Adipyl-CoA => 5-Carboxy-2-pentenoyl-CoA. Adipyl-CoA + FAD <=> 5-Carboxy-2-pentenoyl-CoA + FADH2 (R06943, EC 1.3.99.-). Catalysed by acyl-CoA dehydrogenase: CCNA_00436, CCNA_01875.
5-Carboxy-2-pentenoyl-CoA => (3S)-3-Hydroxyadipyl-CoA. 5-Carboxy-2-pentenoyl-CoA + H2O <=> (3S)-3-Hydroxyadipyl-CoA (R06942, EC 4.2.1.17). Catalysed by 3-hydroxyacyl-CoA dehydrogenase / enoyl-CoA hydratase / 3-hydroxybutyryl-CoA epimerase: CCNA_00074.
(3S)-3-Hydroxyadipyl-CoA => 3-Oxoadipyl-CoA. (3S)-3-Hydroxyadipyl-CoA + NAD+ <=> 3-Oxoadipyl-CoA + NADH + H+ (R06941, EC 1.1.1.35). Catalysed by 3-hydroxyacyl-CoA dehydrogenase / enoyl-CoA hydratase / 3-hydroxybutyryl-CoA epimerase: CCNA_00074.
Cyclohexyl isocyanide => N-Cyclohexylformamide. N-Cyclohexylformamide <=> Cyclohexyl isocyanide + H2O (R05771, EC 4.2.1.103). Catalysed by cyclohexyl-isocyanide hydratase: CCNA_01858, CCNA_03055.
